EMBL GEMs Fodinicurvata sediminis DSM 21159: Membrane Metabolism
Organism: Fodinicurvata sediminis DSM 21159
13 reactions and 3 genes.
The model file names no subsystems; reactions are grouped by the subsystem or pathway that their identifiers have in BiGG, VMH, KEGG or MetaCyc, so a group may be only a fragment of its pathway.

reaction | equation | compartment | EC | gene rule | PMID
FASm220 | 3 H+ + (S)-Methylmalonyl-CoA + 2 NADPH + Arachidic acid => CO2 + CoA + H2O + 2 NADP+ + Methyl behenic acid | cytosol | - | WP_026989455.1 | -
FASm240 | 3 H+ + (S)-Methylmalonyl-CoA + 2 NADPH + Methyl behenic acid => CO2 + CoA + H2O + 2 NADP+ + Dimethyl lignoceric acid | cytosol | - | WP_026989455.1 | -
FASm260 | 3 H+ + (S)-Methylmalonyl-CoA + 2 NADPH + Dimethyl lignoceric acid => CO2 + CoA + H2O + 2 NADP+ + Tri-methyl hexacosanoate | cytosol | - | WP_026989455.1 | -
FASm280 | 3 H+ + (S)-Methylmalonyl-CoA + 2 NADPH + Tri-methyl hexacosanoate => CO2 + CoA + H2O + 2 NADP+ + Tetra-methyl octacosanoate | cytosol | - | WP_026989455.1 | -
PDIMAS | 2 H+ + 2 Tetra-methyl octacosanoate + Phthiocerol A => 2 H2O + Phthiocerol dimycocerosate A (Mtb) | cytosol | - | WP_022728973.1 | -
GGLUCT2 | 5 L Glutamyl L alanine => L-Alanine + 5-Oxoproline | cytosol | - | - | -
ARACHTA | Acyl carrier protein + Arachidyl coenzyme A <=> CoA + Eicosanoyl-ACP (n-C20:0) | cytosol | - | - | -
PREPTHS | 14 H+ + 2 Malonyl-CoA + 2 (S)-Methylmalonyl-CoA + 10 NADPH + Eicosanoyl-ACP (n-C20:0) => 2 CO2 + 4 CoA + 5 H2O + 10 NADP+ + Phthiocerol precursor bound ACP | cytosol | - | - | -
PREPHACPH | H2O + Phthiocerol precursor bound ACP => Acyl carrier protein + H+ + Phthiocerol precursor | cytosol | - | WP_081649758.1 | -
PREPTTA | Acyl carrier protein + Phthiocerol precursor bound coenzyme A <=> CoA + Phthiocerol precursor bound ACP | cytosol | - | - | -
FACOALPREPH | ATP + CoA + Phthiocerol precursor => AMP + Diphosphate + Phthiocerol precursor bound coenzyme A | cytosol | - | WP_022728973.1 | -
PHTHDLS | H+ + Phthiocerol precursor => CO2 + Phthiodolone | cytosol | - | - | -
PHTHS | S-Adenosyl-L-methionine + NADPH + Phthiodolone => S-Adenosyl-L-homocysteine + NADP+ + Phthiocerol A | cytosol | - | - | -

Genes: WP_022728973.1, WP_026989455.1, WP_081649758.1